Ether lipid metabolism in Desulfovibrionaceae bacterium CIM:MAG 900 (metagenomic species pangenome msp_0226)
Subsystem of Gut microbiome atlas model msp_0226, a genome-scale metabolic model of Desulfovibrionaceae bacterium CIM:MAG 900 (metagenomic species pangenome msp_0226). It holds 3 reactions.
The model file names no subsystems; reactions are grouped by the subsystem or pathway that their identifiers have in BiGG, VMH, KEGG or MetaCyc, so a group may be only a fragment of its pathway.

reaction | equation | compartment | EC | gene rule | PMID
rxn06664: Acetyl-CoA:1-alkyl-sn-glycero-3-phosphate 2-O-acetyltransferase | Acyl-CoA + 1-Alkyl-sn-glycero-3-phosphate → CoA + 2-Acyl-1-alkyl-sn-glycero-3-phosphate | cytosol | 2.3.1.51 | - | -
rxn07256: Plasmenylethanolamine 2-acylhydrolase | H2O + Plasmenylethanolamine → Carboxylic acid + H+ + 1-Alkenylglycerophosphoethanolamine | cytosol | 3.1.1.4 | - | -
rxn07264: Plasmanylcholine 2-acylhydrolase | H2O + 1-Radyl-2-acyl-sn-glycero-3-phosphocholine → Carboxylic acid + H+ + 1-Alkyl-sn-glycero-3-phosphocholine | cytosol | 3.1.1.4 | - | -